Ascorbate and aldarate metabolism - Gluconobacter albidus
KEGG pathway gal00053
Organism: Gluconobacter albidus (Prokaryotes > Bacteria > Alphaproteobacteria > Gluconobacter)
The steps and any description are KEGG's general ones. This genome's genes are matched to them by orthology.
Class: Metabolism > Carbohydrate metabolism

UDP-GlcA/GalA biosynthesis, UDP-Glc => UDP-GlcA => UDP-GalA (module M00999, complete in this genome)
1) UDP-glucose => UDP-glucuronate. UDP-glucose + H2O + 2 NAD+ <=> UDP-glucuronate + 2 NADH + 2 H+ (R00286, EC 1.1.1.22). Catalysed by UDPglucose 6-dehydrogenase: A0U94_12160.
2) UDP-glucuronate <=> UDP-D-galacturonate (R01385, EC 5.1.3.6). Catalysed by UDP-glucuronate 4-epimerase: A0U94_13410.

Further reactions
- 3-Dehydro-L-gulonate => 3-Dehydro-L-gulonate 6-phosphate. 3-Dehydro-L-gulonate + ATP <=> 3-Dehydro-L-gulonate 6-phosphate + ADP (R07127, EC 2.7.1.53). Catalysed by L-xylulokinase: A0U94_09855.

Modules complete in this genome
- UDP-GlcA/GalA biosynthesis, UDP-Glc => UDP-GlcA => UDP-GalA (M00999)
